# Polysaccharide Lyase family PL7_4

CAZy family.
Mechanism: b-elimination
3D Structure Status: β-jelly roll

Activities (name, then the residues and bonds around the reacting bond, then the reactant):
EC 4.2.2.14: glucuronan lyase bDGlcpA 1,4 bDGlcpA 1,4 bDGlcpA 1,4 bDGlcpA
Characterized enzymes:
endo-β-1,4-glucuronan lyase (Caci_1606), EC 4.2.2.14 - Catenulispora acidiphila DSM 44928; GenBank ACU70527.1; UniProt C7QBF0
endo-β-1,4-glucuronan lyase (TpPL7A; A9Z42_0012760), EC 4.2.2.14 - Trichoderma parareesei; GenBank OTA00986.1; UniProt A0A2H2ZFD4; PDB 7NDE
endo-β-1,4-glucuronan lyase (TpPL7B; A9Z42_0015990), EC 4.2.2.14 - Trichoderma parareesei; GenBank OTA01262.1; UniProt A0A2H2Z7I6